# Cell cycle organisation > germline development > male germ cell division > transcription factor (DUO1)

Organism: Tarenaya hassleriana
Source: MapMan bin assignment (PLAZA 5.0)

Genes assigned to this bin (2):
- THA.LOC104802487
- THA.LOC104823051

Identifier: 13.7.1.1
Parent bin: Cell cycle organisation > germline development > male germ cell division
